A KEGG organism pathway
Organism: Oceanithermus profundus (Prokaryotes > Bacteria > Deinococcota > Oceanithermus)
Genes are placed on KEGG's reference pathway by orthology. The organism may not use every step.

## Genes
- Ocepr_1350: protein translocase subunit secF;protein translocase subunit secD [K12257]
- Ocepr_0619: protein translocase subunit secE/sec61 gamma [K03073]
- Ocepr_0735: preprotein translocase, SecG subunit [K03075]
- Ocepr_1608: protein translocase subunit secY/sec61 alpha [K03076]
- Ocepr_0897: membrane protein insertase, YidC/Oxa1 family [K03217]
- Ocepr_1279: protein translocase subunit secA [K03070; EC 7.4.2.8]
- Ocepr_0758: signal recognition particle-docking protein FtsY [K03110]
- Ocepr_1337: signal recognition particle subunit FFH/SRP54 (srp54) [K03106; EC 3.6.5.4]
- Ocepr_0983: Sec-independent protein translocase TatA [K03116]
- Ocepr_2206: Sec-independent protein translocase TatA [K03116]
- Ocepr_2205: Sec-independent protein translocase TatC [K03118]
- Ocepr_0528: general secretion pathway protein I
- Ocepr_2343: TRAG family protein

The pathway described above: Bacterial secretion system - Oceanithermus profundus
KEGG pathway opr03070
Class: Environmental Information Processing > Membrane transport
